Pigmentiphaga litoralis E30
===========================

Carbohydrate-active enzymes of this genome, by CAZy family (locus or protein name [GenBank protein]).
Taxonomy ID: 516702
Lineage: cellular organisms; Bacteria; Pseudomonadati; Pseudomonadota; Betaproteobacteria; Burkholderiales; Alcaligenaceae; Pigmentiphaga
Glycoside Hydrolases (GH) in 28 proteins; GlycosylTransferases (GT) in 35 proteins; Polysaccharide Lyases (PL) in 1 proteins; Carbohydrate Esterases (CE) in 1 proteins; Carbohydrate-Binding Modules (CBM) in 4 proteins

GH1 (2): ACNANG_01085 (fragment) [XQF99548.1]; ACNANG_01090 (fragment) [XQF99549.1]
GH3 (1): ACNANG_02415 (NagZ) [XQG01691.1]
GH8 (1): ACNANG_02615 [XQF99789.1]
GH13 (4): ACNANG_21560 (TreZ) [XQF98652.1]; ACNANG_21575 (fragment) [XQF98655.1]; ACNANG_21570 (TreY) (fragment) [XQF98654.1]; ACNANG_21545 (TreS) [XQF98650.1]
GH15 (2): ACNANG_25495 [XQF99319.1]; ACNANG_15655 [XQF97664.1]
GH19 (1): ACNANG_15530 [XQF97639.1]
GH23 (3): ACNANG_21455 [XQF98632.1]; ACNANG_08660 [XQG00812.1]; ACNANG_14515 [XQF97457.1]
GH23+CBM50+CBM50 (1): ACNANG_08345 [XQG00759.1]
GH31 (1): ACNANG_16655 [XQF97822.1]
GH73 (1): ACNANG_03670 (FlgJ) [XQF99958.1]
GH77 (1): ACNANG_21565 (MalQ) [XQF98653.1]
GH102 (1): ACNANG_15870 [XQG01562.1]
GH103 (2): ACNANG_13465 [XQF97275.1]; ACNANG_05125 (MltB) [XQG00213.1]
GH186 (2): ACNANG_15285 [XQF97595.1]; ACNANG_08760 [XQG00828.1]
GHnc+GH13 (1): ACNANG_21540 [XQF98649.1]
GT1 (1): ACNANG_08020 [XQG00702.1]
GT2 (10): ACNANG_02605 (BcsA) [XQF99787.1]; ACNANG_12475 [XQF97099.1]; ACNANG_06230 (fragment) [XQG00403.1]; ACNANG_06235 [XQG00404.1]; ACNANG_16905 (fragment) [XQF97866.1]; ACNANG_25665 [XQF99344.1]; ACNANG_20160 [XQF98418.1]; ACNANG_12490 [XQF97102.1]; ACNANG_16890 [XQF97863.1]; ACNANG_16885 [XQF97862.1]
GT4 (6): ACNANG_16875 (fragment) [XQF97860.1]; ACNANG_25685 [XQF99348.1]; ACNANG_12465 [XQF97097.1]; ACNANG_12480 [XQF97100.1]; ACNANG_05480 [XQG00275.1]; ACNANG_01080 (GlF) [XQF99547.1]
GT5 (1): ACNANG_21535 (GlgA) [XQF98648.1]
GT9 (4): ACNANG_25655 (fragment) [XQF99342.1]; ACNANG_25660 (fragment) [XQF99343.1]; ACNANG_17015 (WaaC) (fragment) [XQG01579.1]; ACNANG_20400 [XQF98460.1]
GT19 (1): ACNANG_01165 (LpxB) [XQF99561.1]
GT20 (1): ACNANG_11875 (OtsA) [XQG01334.1]
GT26 (2): ACNANG_06280 (fragment) [XQG00413.1]; ACNANG_06275 (fragment) [XQG00412.1]
GT28 (1): ACNANG_09705 (MurG) [XQG01502.1]
GT30 (1): ACNANG_17020 [XQF97887.1]
GT51 (2): ACNANG_09620 (MtgA) [XQG00974.1]; ACNANG_10020 [XQG01030.1]
GT73 (1): ACNANG_17035 [XQF97890.1]
GT119 (2): ACNANG_09710 (FtsW) [XQG00990.1]; ACNANG_10815 (RodA) [XQG01516.1]
GTnc (1): ACNANG_05335 [XQG00250.1]
GTnc+GH148 (1): ACNANG_06225 [XQG00402.1]
PLnc (1): ACNANG_10950 (fragment) [XQG01180.1]
CE11 (1): ACNANG_09655 (LpxC) [XQG00980.1]
CBM48+GH13 (2): ACNANG_19470 (GlgX) [XQF98308.1]; ACNANG_21555 (GlgX) [XQF98651.1]
CBM50 (1): ACNANG_24630 [XQG01661.1]